heptaprenyl diphosphate biosynthesis

Organism: Oryza glaberrima
Source: OglaberrimaCyc enzyme list, placed on PMN pathways by enzyme name (computationally predicted pathway/genome database)

Identifier: PWY-5807
Pathway class: All-trans Polyprenyl Diphosphate Biosynthesis
Linked pathways: (2E,6E)-farnesyl diphosphate -> trans, trans-farnesyl diphosphate biosynthesis
Evidence in the reference record: computational

Summary (from the reference record of this pathway):
In this pathway multiple units of isopentenyl diphosphate (IPP) undergo a series of polymerizations to form a polyisoprenoid chain.

The sequential addition of isoprenyl units to (2E,6E)-farnesyl diphosphate is performed by polyprenyl diphosphate synthase enzymes such as the Escherichia coli enzyme octaprenyl diphosphate synthase.

Additional isoprenoid units are added to a maximal length that is determined by the specific enzyme. Most organisms generate polyprenyl chains of predominantly one length. Once completed, the polyprenyl chain is incorporated into other molecules, such as quinones. The enzyme that attaches the polyprenyl chain to the quinone precursor molecule does not have a preference towards a particular length. Thus, the length of the polyprenyl chain in the mature quinone molecule is determined by the predominant polyprenyl diphosphate synthase enzyme of the organism.

In most organisms there is one type of a predominant quinone, with a specific polyprenyl chain length. However, most organisms also have minor amounts of quinones with a different polyprenyl chain length.

Organisms whose main quinone contains a chain of 7 isoprenyl units include some Gram-negative bacteria (for example, the gliding bacterium Flexibacter elegans and the phototroph Allochromatium vinosum strain D), but mostly Gram-positive bacteria, such as many members of the Bacillus, Staphylococcus and Listeria genera. For a review detailing the polyprenyl chain length in different bacteria, see [PMID 7022156].

Reactions in order:
1. (2E,6E)-farnesyl diphosphate + 4 3-methylbut-3-en-1-yl diphosphate => all-trans-heptaprenyl diphosphate + 4 diphosphate (EC 2.5.1.30; TRANS-HEXAPRENYLTRANSTRANSFERASE-RXN)
   enzyme: heptaprenyl diphosphate synthase, encoded by ORGLA01G0316200

Genes (1): ORGLA01G0316200
